Viral life cycle - HIV-1 - Anopheles stephensi (Asian malaria mosquito)
KEGG pathway aste03250
Organism: Anopheles stephensi (Asian malaria mosquito) (Eukaryotes > Animals > Insects > Diptera)
Derived from the reference map by orthology, which does not show that the pathway is active here.
Class: Genetic Information Processing > Information processing in viruses

## Interactions and regulation (reference wiring, genes placed by orthology)
- Hrs binds TSG101.
- Tnpo-SR binds Cpsf6.
- Cpsf6 binds Tnpo-SR.
- 118508923 [RAN]/118517015 [RAN] binds emb.
- Cdk9 phosphorylates NELF-B group (NELF-B, TH1, Nelf-E, 118510948 [TH1L]) and spt4/Spt5.

## Genes
- BicD (118511051): protein bicaudal D [K18739]
- fal (118510502): deoxynucleoside triphosphate triphosphohydrolase SAMHD1 [K22544; EC 3.1.5.-]
- 118513845: PC4 and SFRS1-interacting protein-like isoform X1 [K25057]
- 118502831: putative peptidyl-prolyl cis-trans isomerase dodo [K09578; EC 5.2.1.8]
- Snr1 (118517537): SWI/SNF-related matrix-associated actin-dependent regulator of chromatin subfamily B member 1 [K11648]
- Cpsf6 (118509672): cleavage and polyadenylation specificity factor subunit CG7185 isoform X1 [K14398]
- Tnpo-SR (118506225): transportin-3 isoform X1 [K15436]
- Nup358 (118502351): E3 SUMO-protein ligase RanBP2 [K12172; EC 2.3.2.-]
- 118506529: nuclear pore complex protein Nup153-like [K14296]
- 118508972: nuclear pore complex protein Nup153-like [K14296]
- nej (118509015): CREB-binding protein isoform X1 [K04498; EC 2.3.1.48]
- Gcn5 (118506167): histone acetyltransferase KAT2A [K06062; EC 2.3.1.48]
- Cdk9 (118514557): cyclin-dependent kinase 9 [K02211; EC 2.7.11.22, 2.7.11.23]
- Su(Tpl) (118512331): RNA polymerase II elongation factor Ell isoform X1 [K15183]
- ear (118503648): protein AF-9 [K15187]
- NELF-B (118503965): negative elongation factor B [K15180]
- TH1 (118510921): negative elongation factor D [K15181]
- 118510948: negative elongation factor D-like [K15181]
- Nelf-E (118509942): negative elongation factor E [K15182]
- spt4 (118510562): transcription elongation factor SPT4 [K15171]
- Spt5 (118509637): transcription elongation factor SPT5 isoform X1 [K15172]
- emb (118509051): exportin-1 [K14290]
- 118508923: GTP-binding nuclear protein Ran [K07936]
- 118517015: GTP-binding nuclear protein Ran [K07936]
- Fur1 (118505159): furin-like protease 1 [K01349; EC 3.4.21.75]
- 118507665: furin-like protease 2 isoform X1 [K01349; EC 3.4.21.75]
- Hrs (118513527): hepatocyte growth factor-regulated tyrosine kinase substrate isoform X1 [K12182]
- TSG101 (118513095): tumor susceptibility gene 101 protein [K12183]
- Vps20 (118511286): charged multivesicular body protein 6-A [K12195]
- shrb (118509759): charged multivesicular body protein 4b [K12194]
- ALiX (118512889): programmed cell death 6-interacting protein [K12200]
- Vps4 (118508588): vacuolar protein sorting-associated protein 4B [K12196]
